# Longevity regulating pathway - multiple species - Rhinolophus hipposideros (lesser horseshoe bat)
KEGG pathway rhii04213
Organism: Rhinolophus hipposideros (lesser horseshoe bat) (Eukaryotes > Animals > Mammals > Chiroptera)
Genes are placed on KEGG's reference pathway by orthology. The organism may not use every step.
Only part of this genome's gene assignments is listed here.
Class: Organismal Systems > Aging

Aging is a complex process of accumulation of molecular, cellular, and organ damage, leading to loss of function and increased vulnerability to disease and death. Despite the complexity of aging, recent work has shown that dietary restriction (DR) and genetic down-regulation of nutrient-sensing pathways, namely IIS (insulin/insulin-like growth factor signalling) and TOR (target-of- rapamycin) can substantially increase healthy life span of laboratory model organisms. These nutrient signaling pathways are conserved in various organisms. In worms, flies, and mammals, DR reduces signalling through IIS/TOR pathways, deactivating the PI3K/Akt/TOR intracellular signalling cascade and consequently activating the antiaging FOXO family transcription factor(s). In yeast, the effects of DR on life- span extension are associated with reduced activities of the TOR/Sch9 and Ras/PKA pathways and require the serine-threonine kinase Rim15 and transcription factors Gis1 and Msn2/4. These transcription factors (FOXO, DAF-16, Gis1, and Msn2/4) transactivate genes involved in resistance to oxidative stress, energy metabolism, DNA damage repair, glucose metabolism, autophagy and protection of proteins by chaperones.

## Interactions and regulation (reference wiring, genes placed by orthology)
Key: -> activation, -| inhibition, => induced expression, =| repressed expression, --- binding, -+- dissociation, ..> indirect effect, -/- lost interaction, ... state change.
IGF1 -> IGF1R
IGF1R -> NRAS
NRAS -> PIK3CA group (PIK3CA, PIK3CD, PIK3CB, PIK3R1, PIK3R2, LOC308500685)
PIK3CA group -> Phosphatidylinositol-3,4,5-trisphosphate
Phosphatidylinositol-3,4,5-trisphosphate -> AKT2/AKT3/AKT1
AKT2/AKT3/AKT1 -> ADCY1 group (ADCY1, ADCY2, ADCY3, ADCY4, ADCY5)
AKT2/AKT3/AKT1 -| FOXO1/FOXO3 (phosphorylation)
AKT2/AKT3/AKT1 -> MTOR/AKT1S1 (phosphorylation)
AKT2/AKT3/AKT1 -> PRKAB2 group (PRKAB2, PRKAB1, PRKAG2, PRKAG3, PRKAG1) (indirect effect)
ADCY1 group -> 3',5'-Cyclic AMP
3',5'-Cyclic AMP -> PRKACB/PRKACA
PRKACB/PRKACA -| FOXO1/FOXO3 (phosphorylation)
FOXO1/FOXO3 => CAT; ATG5
PRKAB2 group -| MTOR/AKT1S1
MTOR/AKT1S1 -> RPS6KB1/RPS6KB2 (phosphorylation)
IRS1/IRS4/LOC308499730 -> PIK3CA group
INS/IGF1 -> IGF1R
IGF1R -> IRS1; PIK3CA group
IRS1 -> PIK3CA group
AKT2/AKT3/AKT1 -| FOXO3 (phosphorylation)
AKT2/AKT3/AKT1 -> MTOR (phosphorylation)
FOXO3 => HSPA8 group (HSPA8, CRYAB, LOC308493978, LOC308495495, LOC308496009, LOC308496262, LOC308496263, LOC308507052)
MTOR -> RPS6KB1/RPS6KB2 (phosphorylation)
PRKAB2 group -| MTOR
IRS1 -> PIK3CA/PIK3CD/PIK3CB
PIK3CA/PIK3CD/PIK3CB -> Phosphatidylinositol-3,4,5-trisphosphate
RPS6KB1/RPS6KB2 -| FOXA2
FOXA2 => CAT
FOXO3 => CAT

## Genes
PIK3CA (308489018): phosphatidylinositol-4,5-bisphosphate 3-kinase catalytic subunit alpha/beta/delta [K00922; EC 2.7.1.153]
PIK3CD (308501275): phosphatidylinositol-4,5-bisphosphate 3-kinase catalytic subunit alpha/beta/delta [K00922; EC 2.7.1.153]
PIK3CB (308507213): phosphatidylinositol-4,5-bisphosphate 3-kinase catalytic subunit alpha/beta/delta [K00922; EC 2.7.1.153]
PIK3R1 (308499960): phosphoinositide-3-kinase regulatory subunit alpha/beta/delta [K02649]
LOC308500685 (308500685): phosphoinositide-3-kinase regulatory subunit alpha/beta/delta [K02649]
PIK3R2 (308509166): phosphoinositide-3-kinase regulatory subunit alpha/beta/delta [K02649]
HSPA8 (308492413): heat shock 70kDa protein 1/6/8 [K03283]
LOC308493978 (308493978): heat shock 70kDa protein 1/6/8 [K03283]
LOC308495495 (308495495): heat shock 70kDa protein 1/6/8 [K03283]
LOC308496009 (308496009): heat shock 70kDa protein 1/6/8 [K03283]
LOC308496262 (308496262): heat shock 70kDa protein 1/6/8 [K03283]
LOC308496263 (308496263): heat shock 70kDa protein 1/6/8 [K03283]
LOC308507052 (308507052): heat shock 70kDa protein 1/6/8 [K03283]
CAT (308504386): catalase [K03781; EC 1.11.1.6]
PRKACB (308500581): protein kinase A [K04345; EC 2.7.11.11]
PRKACA (308509116): protein kinase A [K04345; EC 2.7.11.11]
AKT2 (308490466): RAC serine/threonine-protein kinase [K04456; EC 2.7.11.1]
AKT3 (308493304): RAC serine/threonine-protein kinase [K04456; EC 2.7.11.1]
AKT1 (308497689): RAC serine/threonine-protein kinase [K04456; EC 2.7.11.1]
INS (308504017): insulin [K04526]
RPS6KB1 (308488818): ribosomal protein S6 kinase beta [K04688; EC 2.7.11.1]
RPS6KB2 (308504370): ribosomal protein S6 kinase beta [K04688; EC 2.7.11.1]
IGF1R (308493949): insulin-like growth factor 1 receptor [K05087; EC 2.7.10.1]
IGF1 (308502349): insulin-like growth factor 1 [K05459]
LOC308492267 (308492267): histone deacetylase 1/2 [K06067; EC 3.5.1.98]
HDAC2 (308495837): histone deacetylase 1/2 [K06067; EC 3.5.1.98]
HDAC1 (308500836): histone deacetylase 1/2 [K06067; EC 3.5.1.98]
PRKAB2 (308487833): 5'-AMP-activated protein kinase, regulatory beta subunit [K07199]
PRKAB1 (308492502): 5'-AMP-activated protein kinase, regulatory beta subunit [K07199]
PRKAG2 (308492747): 5'-AMP-activated protein kinase, regulatory gamma subunit [K07200]
PRKAG3 (308498779): 5'-AMP-activated protein kinase, regulatory gamma subunit [K07200]
PRKAG1 (308502737): 5'-AMP-activated protein kinase, regulatory gamma subunit [K07200]
FOXO1 (308496339): forkhead box protein O1 [K07201]
MTOR (308501156): serine/threonine-protein kinase mTOR [K07203; EC 2.7.11.1]
NRAS (308487838): GTPase NRas [K07828]
FOXA2 (308491009): forkhead box protein A2, hepatocyte nuclear factor 3-beta [K08035]
ADCY1 (308510581): adenylate cyclase 1 [K08041; EC 4.6.1.1]
ADCY2 (308500075): adenylate cyclase 2 [K08042; EC 4.6.1.1]
ADCY3 (308506087): adenylate cyclase 3 [K08043; EC 4.6.1.1]
ADCY4 (308497683): adenylate cyclase 4 [K08044; EC 4.6.1.1]
ADCY5 (308487676): adenylate cyclase 5 [K08045; EC 4.6.1.1]
ATG5 (308496163): autophagy-related protein 5 [K08339]
FOXO3 (308496287): forkhead box protein O3 [K09408]
CRYAB (308502990): crystallin, alpha B [K09542]
IRS1 (308499154): insulin receptor substrate 1 [K16172]
AKT1S1 (308489696): proline-rich AKT1 substrate 1 [K16184]
LOC308499730 (308499730): insulin receptor substrate 3 [K17445]
IRS4 (308495455): insulin receptor substrate 4 [K17446]
